Organism: Magnolia biondii
Source: MapMan bin assignment (PLAZA 5.0)

Genes assigned to this bin (1):
- MBI10_g06746_MAGBIO

MapMan bin: Lipid metabolism > glycerolipid biosynthesis > phosphatidylserine > base-exchange pathway > base-exchange-type phosphatidylserine synthase
Identifier: 5.2.6.1.1
Parent bin: Lipid metabolism > glycerolipid biosynthesis > phosphatidylserine > base-exchange pathway
